Exchange and demand reactions in Buchnera aphidicola Cinara tujafilina
Subsystem of EMBL GEMs Buchnera aphidicola Cinara tujafilina, a genome-scale metabolic model of Buchnera aphidicola Cinara tujafilina. It holds 74 reactions.

Boundary reactions, extracellular space, both ways: H2O; H+; L-Leucine; L-Alanine; 4-Hydroxy-L-threonine; Chloride; 6-Phospho-D-gluconate; Acetoacetate; Acetaldehyde; N-Acetyl-D-glucosamine; Phosphate; Riboflavin; Adenosine; Ammonium; 2-Oxoglutarate; L-Asparagine; L-Glutamine; L-Serine; L-Threonine; L-Arginine; Cys-Gly; Fe3+; L-Lysine; Ornithine; L-Aspartate; L-Phenylalanine; Potassium; Beta-Alanine; Benzoate; Calcium; L-Citrulline; Magnesium; Mn2+; Co2+; Zinc; Succinate; Cold adapted KDO(2)-lipid (A); CO2; Coenzyme A; Cu2+; O2; D-Lactate; DTMP; Ethanol; Folate; D-Fructose; Fumarate; D-Glucose 6-phosphate; Galactitol; GMP; Hydrogen sulfide; L-Histidine; Myo-Inositol; D-Mannose 1-phosphate; D-Mannose 6-phosphate; L-Methionine; Undecaprenyl-diphospho-N-acetylmuramoyl-(N-acetylglucosamine)-L-ala-D-glu-meso-2,6-diaminopimeloyl-D-ala-D-ala; NMN; Nitrite; Nitrate; Uridine; Octanoate (n-C8:0); (R)-Pantothenate; L-Prolinylglycine; O-Phospho-L-serine; Pyridoxal; Sulfate; L-Tyrosine; L-Valine; Shikimate; Sulfur; Thiamin; Thymine; Uracil.